Reactions with no subsystem in Lentilactobacillus kefiri (part 1 of 2)
Subsystem of Lactobacillus kefiri strain KR (Tjmoutinho/Lactobacillus), a genome-scale metabolic model of Lentilactobacillus kefiri. It holds 264 reactions and 205 genes.

1. N-Acyl-L-aspartate amidohydrolase (rxn00390_c), EC 3.5.1.15
   H2O + N-Acyl-L-aspartate <-> L-Aspartate + Carboxylic acid  (cytosol)
   Genes: 33962_._3_._peg_._446

2. aminopeptidase (rxn12637_c), EC 3.4.13.18
   H2O + gly-asp-L <-> Glycine + L-Aspartate  (cytosol)
   Genes: 33962_._3_._peg_._1077

3. Gly-Phe aminopeptidase (rxn12846_c), EC 3.4.11.2
   H2O + Gly-Phe <-> Glycine + L-Phenylalanine  (cytosol)
   Genes: 33962_._3_._peg_._1077

4. aminopeptidase (rxn12641_c), EC 3.4.13.18
   H2O + L-alanylglycine <-> Glycine + L-Alanine  (cytosol)
   Genes: 33962_._3_._peg_._1077

5. Gly-Try aminopeptidase (rxn12847_c), EC 3.4.11.2
   H2O + Gly-Tyr <-> Glycine + L-Tyrosine  (cytosol)
   Genes: 33962_._3_._peg_._1077

6. aminopeptidase (rxn12646_c), EC 3.4.13.18
   H2O + Gly-Gln <-> Glycine + L-Glutamine  (cytosol)
   Genes: 33962_._3_._peg_._1077

7. Gly-Cys aminopeptidase (rxn12844_c), EC 3.4.11.2
   H2O + Gly-Cys <-> Glycine + L-Cysteine  (cytosol)
   Genes: 33962_._3_._peg_._1077

8. methionyl aminopeptidase (rxn12634_c)
   H2O + gly-glu-L <-> L-Glutamate + Glycine  (cytosol)
   Genes: 33962_._3_._peg_._1077

9. 10-Formyltetrahydrofolate:L-glutamate ligase (ADP-forming) (rxn01210_c), EC 6.3.2.12, 6.3.2.17
   ATP + L-Glutamate + 10-Formyltetrahydrofolate -> ADP + Phosphate + H+ + 10-Formyl-THF-L-glutamate  (cytosol)
   Genes: (33962_._3_._peg_._706 or 33962_._3_._peg_._952) and (33962_._3_._peg_._706 or 33962_._3_._peg_._952)

10. methionyl aminopeptidase (rxn12640_c)
   H2O + ala-L-glu-L <-> L-Glutamate + L-Alanine  (cytosol)
   Genes: 33962_._3_._peg_._1077

11. 4-Hydroxy-L-glutamate:2-oxoglutarate aminotransferase (rxn02339_c), EC 2.6.1.23
   2-Oxoglutarate + 4-Hydroxy-L-glutamate <-> L-Glutamate + 4-Hydroxy-2-oxoglutarate  (cytosol)
   Genes: 33962_._3_._peg_._1292 or 33962_._3_._peg_._1372 or 33962_._3_._peg_._683

12. ATP:L-glutamate 1-phosphotransferase (rxn00181_c), EC 2.7.2.13
   ATP + L-Glutamate + H+ <-> ADP + L-Glutamyl 1-phosphate  (cytosol)
   Genes: 33962_._3_._peg_._2000

13. GramPositiveBiomass auto biomass (bio1)
   41.2914 ATP + 0.00793966 NAD + 0.00793966 NADP + 0.00793966 CoA + 0.00793966 FAD + 0.00793966 Pyridoxal phosphate + 0.00793966 S-Adenosyl-L-methionine + 0.261005 L-Glutamate + 0.00793966 Heme + 0.00793966 Mn2+ + 0.409331 Glycine + 0.00793966 Zn2+ + 0.267561 L-Alanine + 0.0424026 GTP + 0.323695 L-Lysine + 0.148326 L-Aspartate + 0.00793966 GSH + 0.00793966 Sulfate + 0.193398 L-Arginine + 0.0261242 CTP + 0.261005 L-Glutamine + 0.216753 L-Serine + 0.00793966 TPP + 0.00793966 Cu2+ + 0.113498 L-Methionine + 0.0282247 UTP + 0.00793966 Ca2+ + 0.0544956 L-Tryptophan + 0.176189 L-Phenylalanine + 41.257 H+ + 0.11104 L-Tyrosine + 0.056954 L-Cysteine + 0.00793966 Tetrahydrofolate + 0.00793966 Cl- + 0.34746 L-Leucine + 0.0156874 dATP + 0.00793966 Putrescine + 0.0819482 L-Histidine + 0.161028 L-Proline + 0.148326 L-Asparagine + 0.00793966 Co2+ + 0.307716 L-Valine + 0.186842 L-Threonine + 0.00793966 Calomide + 0.00793966 10-Formyltetrahydrofolate + 0.00793966 K+ + 0.00793966 Riboflavin + 0.0111884 dGTP + 0.00793966 Mg + 0.00793966 Spermidine + 0.270429 L-Isoleucine + 0.00793966 5-Methyltetrahydrofolate + 0.0111884 dCTP + 0.0156874 TTP + 0.00793966 Siroheme + 0.00180606 Bactoprenyl diphosphate + 0.00793966 Fe2+ + 0.00793966 fe3 + 0.00180606 tcam + 0.00793966 ACP + 0.00793966 2-Demethylmenaquinone 8 + 0.00793966 Menaquinone 8 + 0.00858713 phosphatidylethanolamine dioctadecanoyl + 0.00858713 Phosphatidylglycerol dioctadecanoyl + 0.00793966 Ubiquinone-8 + 0.00180606 Peptidoglycan polymer (n subunits) + 0.00180606 glycerol teichoic acid (n=45), linked, unsubstituted + 0.00180606 glycerol teichoic acid (n=45), linked, D-ala substituted + 0.00180606 glycerol teichoic acid (n=45), linked, glucose substituted + 0.00858713 Diisoheptadecanoylphosphatidylethanolamine + 0.00858713 Dianteisoheptadecanoylphosphatidylethanolamine + 0.00858713 Diisoheptadecanoylphosphatidylglycerol + 0.00858713 Dianteisoheptadecanoylphosphatidylglycerol + 0.00180606 Stearoyllipoteichoic acid (n=24), linked, unsubstituted + 0.00180606 Isoheptadecanoyllipoteichoic acid (n=24), linked, unsubstituted + 0.00180606 Anteisoheptadecanoyllipoteichoic acid (n=24), linked, unsubstituted + 0.00180606 Stearoyllipoteichoic acid (n=24), linked, glucose substituted + 0.00180606 Isoheptadecanoyllipoteichoic acid (n=24), linked, glucose substituted + 0.00180606 Anteisoheptadecanoyllipoteichoic acid (n=24), linked, glucose substituted + 0.00180606 Stearoyllipoteichoic acid (n=24), linked, N-acetyl-D-glucosamine + 0.00180606 Isoheptadecanoyllipoteichoic acid (n=24), linked, N-acetyl-D-glucosamine + 0.00180606 Anteisoheptadecanoyllipoteichoic acid (n=24), linked, N-acetyl-D-glucosamine + 0.00180606 Stearoyllipoteichoic acid (n=24), linked, D-alanine substituted + 0.00180606 Isoheptadecanoyllipoteichoic acid (n=24), linked, D-alanine substituted + 0.00180606 Anteisoheptadecanoyllipoteichoic acid (n=24), linked, D-alanine substituted + 0.00858713 Stearoylcardiolipin (B. subtilis) + 0.00858713 Isoheptadecanoylcardiolipin (B. subtilis) + 0.00858713 Anteisoheptadecanoylcardiolipin (B. subtilis) + Protein biosynthesis + DNA replication + RNA transcription -> 45.354 H2O + 41.257 ADP + 41.2491 Phosphate + 0.184898 PPi + 0.00793966 Dimethylbenzimidazole + 0.00793966 Cobinamide + Biomass + 0.00793966 apo-ACP + 0.00722423 Peptidoglycan polymer (n-1 subunits)  (cytosol)

14. Teichoic acid (glucose substituted) export (rxn10195_c), EC 3.6.3.40
   Prenol-45n teichoic acid-glucose substituted + Peptidoglycan polymer (n-1 subunits) <-> H+ + Undecaprenylphosphate + glycerol teichoic acid (n=45), linked, glucose substituted  (cytosol)
   Genes: 33962_._3_._peg_._432 and 33962_._3_._peg_._620

15. Teichoic acid (unsubstituted) export (rxn10194_c), EC 3.6.3.40
   Prenol-45n teichoic acid + Peptidoglycan polymer (n-1 subunits) <-> H+ + Undecaprenylphosphate + glycerol teichoic acid (n=45), linked, unsubstituted  (cytosol)
   Genes: 33962_._3_._peg_._432 and 33962_._3_._peg_._620

16. Teichoic acid (D-alanine substituted) export (rxn10196_c), EC 3.6.3.40
   Prenol-45n teichoic acid-alanine substituted + Peptidoglycan polymer (n-1 subunits) <-> H+ + Undecaprenylphosphate + glycerol teichoic acid (n=45), linked, D-ala substituted  (cytosol)
   Genes: 33962_._3_._peg_._432 and 33962_._3_._peg_._620

17. Peptidoglycan subunit synthesis (rxn10199_c)
   Undecaprenyl-diphospho-N-acetylmuramoyl--N-acetylglucosamine-L-ala-D-glu-meso-2-6-diaminopimeloyl-D-ala-D-ala + Peptidoglycan polymer (n-1 subunits) <-> Bactoprenyl diphosphate + Peptidoglycan polymer (n subunits)  (cytosol)
   Genes: 33962_._3_._peg_._1939 or 33962_._3_._peg_._686

18. methionyl aminopeptidase (rxn12644_c)
   H2O + ala-L-Thr-L <-> L-Alanine + L-Threonine  (cytosol)
   Genes: 33962_._3_._peg_._1077

19. aminopeptidase (rxn12639_c), EC 3.4.13.18
   H2O + Ala-Gln <-> L-Alanine + L-Glutamine  (cytosol)
   Genes: 33962_._3_._peg_._1077

20. aminopeptidase (rxn12633_c), EC 3.4.13.18
   H2O + ala-L-asp-L <-> L-Alanine + L-Aspartate  (cytosol)
   Genes: 33962_._3_._peg_._1077

21. aminopeptidase (rxn12642_c), EC 3.4.13.18
   H2O + Ala-His <-> L-Alanine + L-Histidine  (cytosol)
   Genes: 33962_._3_._peg_._1077

22. methionyl aminopeptidase (rxn12636_c)
   H2O + H+ + met-L-ala-L <-> L-Alanine + L-Methionine  (cytosol)
   Genes: 33962_._3_._peg_._1077

23. aminopeptidase (rxn12635_c), EC 3.4.13.18
   H2O + Gly-Met <-> Glycine + L-Methionine  (cytosol)
   Genes: 33962_._3_._peg_._1077

24. Gly-Leu aminopeptidase (rxn12845_c), EC 3.4.11.2
   H2O + Gly-Leu <-> Glycine + L-Leucine  (cytosol)
   Genes: 33962_._3_._peg_._1077

25. Glycodeoxycholate amidohydrolase (rxn03094_c), EC 3.5.1.24
   H2O + Glycodeoxycholate <-> Glycine + Deoxycholate  (cytosol)
   Genes: 33962_._3_._peg_._512 or 33962_._3_._peg_._615

26. methionyl aminopeptidase (rxn12645_c)
   H2O + gly-asn-L <-> Glycine + L-Asparagine  (cytosol)
   Genes: 33962_._3_._peg_._1077

27. Taurodeoxycholate amidohydrolase (rxn03095_c), EC 3.5.1.24
   H2O + Taurodeoxycholate <-> Taurine + Deoxycholate  (cytosol)
   Genes: 33962_._3_._peg_._512 or 33962_._3_._peg_._615

28. L-Histidinol:NAD+ oxidoreductase (rxn00859_c), EC 1.1.1.23
   H2O + 2 NAD + L-Histidinol <-> 2 NADH + 3 H+ + L-Histidine  (cytosol)
   Genes: 33962_._3_._peg_._1358

29. thiazole phosphate synthesis (rxn09310_c)
   ATP + L-Tyrosine + L-Cysteine + 1-deoxy-D-xylulose5-phosphate -> H2O + CO2 + PPi + AMP + L-Alanine + 2 H+ + 4-Methyl-5--2-phosphoethyl-thiazole + 4-Hydroxy-benzylalcohol  (cytosol)
   Genes: 33962_._3_._peg_._2217

30. O-Succinyl-L-homoserine succinate-lyase (adding cysteine) (rxn01816_c), EC 2.5.1.48
   Succinate + H+ + Cystathionine <-> L-Cysteine + O-Succinyl-L-homoserine  (cytosol)
   Genes: 33962_._3_._peg_._1352

31. O-Acylcarnitine acylhydrolase (rxn06062_c), EC 3.1.1.28
   H2O + O-Acylcarnitine <-> Carboxylic acid + H+ + Carnitine  (cytosol)
   Genes: 33962_._3_._peg_._1108

32. rxn07056 (rxn07056_c), EC 3.5.1.1, 3.5.1.12, 3.5.1.19
   H2O + Amide <-> NH3 + Carboxylic acid  (cytosol)
   Genes: 33962_._3_._peg_._1783 or 33962_._3_._peg_._374

33. isohexadecanoyl-lipoteichoic acid synthesis (n=24), linked, unsubstituted (rxn10297_c), EC 2.7.8.12
   24 CDPglycerol + Diglucosyl-1,2 diisohexadecanoylglycerol <-> 24 CMP + 24 H+ + Isohexadecanoyllipoteichoic acid (n=24), linked, unsubstituted  (cytosol)
   Genes: 33962_._3_._peg_._621

34. (S,S)-Butane-2,3-diol:NAD+ oxidoreductase (rxn02632_c)
   NAD + (S,S)-2,3-Butanediol <-> NADH + H+ + (S)-Acetoin  (cytosol)
   Genes: 33962_._3_._peg_._225

35. DNA replication (rxn13783_c)
   -> DNA replication  (cytosol)
   Genes: (33962_._3_._peg_._1414 or 33962_._3_._peg_._2102) and 33962_._3_._peg_._1015 and 33962_._3_._peg_._1194 and 33962_._3_._peg_._1208 and 33962_._3_._peg_._1209 and 33962_._3_._peg_._1505 and 33962_._3_._peg_._1511 and 33962_._3_._peg_._1961 and 33962_._3_._peg_._2106 and 33962_._3_._peg_._2107 and 33962_._3_._peg_._2110 and 33962_._3_._peg_._2111 and 33962_._3_._peg_._461 and 33962_._3_._peg_._641 and 33962_._3_._peg_._646 and 33962_._3_._peg_._647 and 33962_._3_._peg_._656 and 33962_._3_._peg_._670 and 33962_._3_._peg_._890

36. ATP:guanidinoethyyl-methyl-phosphate phosphotransferase (rxn03046_c), EC 2.7.3.7
   ATP + Guanidinoethyl methyl phosphate <-> ADP + H+ + N'-Phosphoguanidinoethyl methyl phosphate  (cytosol)
   Genes: 33962_._3_._peg_._1651

37. O-Succinylbenzoyl-CoA 1,4-dihydroxy-2-naphthoate-lyase (rxn02898_c), EC 4.1.3.36
   Succinylbenzoyl-CoA -> CoA + 1-4-Dihydroxy-2-naphthoate  (cytosol)
   Genes: 33962_._3_._peg_._1591

38. ATP:D-ribose-5-phosphate 1-phosphotransferase (rxn00771_c), EC 2.7.1.18
   ATP + H+ + ribose-5-phosphate <-> ADP + Ribose 1,5-bisphosphate  (cytosol)
   Genes: 33962_._3_._peg_._796

39. rxn03463 (rxn03463_c), EC 2.4.99.8
   CMP-N-acetylneuraminate + GT1a <-> CMP + H+ + GQ1  (cytosol)
   Genes: 33962_._3_._peg_._469

40. Lactose galactohydrolase (rxn00816_c), EC 3.2.1.108, 3.2.1.23
   H2O + LACT <-> D-Glucose + Galactose  (cytosol)
   Genes: 33962_._3_._peg_._1271 or 33962_._3_._peg_._1270

41. Maltodextrin glucosidase (maltopentaose) (rxn08934_c)
   H2O + Maltopentaose <-> D-Glucose + Maltotetraose  (cytosol)
   Genes: 33962_._3_._peg_._2286

42. D-Glucose-1-phosphate:D-glucose-1-phosphate 6-phosphotransferase (rxn00013_c), EC 2.7.1.41
   2 H+ + 2 Glucose-1-phosphate <-> D-Glucose + D-glucose-1,6-biphosphate  (cytosol)
   Genes: 33962_._3_._peg_._1364 or 33962_._3_._peg_._2074

43. Maltodextrin glucosidase (maltohexaose) (rxn08935_c)
   H2O + Maltohexaose <-> D-Glucose + Maltopentaose  (cytosol)
   Genes: 33962_._3_._peg_._2286

44. Maltodextrin glucosidase (maltotetraose) (rxn08933_c)
   H2O + Maltotetraose <-> D-Glucose + Amylotriose  (cytosol)
   Genes: 33962_._3_._peg_._2286

45. D-glucose aldose-ketose-isomerase (rxn00223_c), EC 5.3.1.5
   D-Glucose <-> D-Fructose  (cytosol)
   Genes: 33962_._3_._peg_._1604 or 33962_._3_._peg_._1893

46. ATP:D-fructose 6-phosphotransferase (rxn00547_c), EC 2.7.1.1, 2.7.1.4
   ATP + D-Fructose <-> ADP + H+ + D-fructose-6-phosphate  (cytosol)
   Genes: 33962_._3_._peg_._1608

47. ITP:D-fructose-6-phosphate 1-phosphotransferase (rxn00557_c), EC 2.7.1.11
   ITP + D-fructose-6-phosphate <-> H+ + IDP + D-fructose-1,6-bisphosphate  (cytosol)
   Genes: 33962_._3_._peg_._1318 or 33962_._3_._peg_._1909

48. UTP:D-fructose-6-phosphate 1-phosphotransferase (rxn00556_c), EC 2.7.1.11
   UTP + D-fructose-6-phosphate <-> UDP + H+ + D-fructose-1,6-bisphosphate  (cytosol)
   Genes: 33962_._3_._peg_._1318 or 33962_._3_._peg_._1909

49. ADP:D-fructose-6-phosphate 1-phosphotransferase (rxn04043_c), EC 2.7.1.146
   ADP + D-fructose-6-phosphate <-> AMP + 2 H+ + D-fructose-1,6-bisphosphate  (cytosol)
   Genes: 33962_._3_._peg_._1180 or 33962_._3_._peg_._2239

50. CTP:D-fructose-6-phosphate 1-phosphotransferase (rxn00554_c), EC 2.7.1.11
   CTP + D-fructose-6-phosphate <-> H+ + CDP + D-fructose-1,6-bisphosphate  (cytosol)
   Genes: 33962_._3_._peg_._1318 or 33962_._3_._peg_._1909

51. D-glucose-6-phosphate aldose-ketose-isomerase (rxn00558_c), EC 5.3.1.9
   D-glucose-6-phosphate <-> D-fructose-6-phosphate  (cytosol)
   Genes: 33962_._3_._peg_._1604 or 33962_._3_._peg_._1893

52. beta-D-fructose-2,6-bisphosphate 2-phosphohydrolase (rxn00550_c), EC 3.1.3.46
   H2O + D-Fructose 2,6-bisphosphate <-> Phosphate + 2 H+ + D-fructose-6-phosphate  (cytosol)
   Genes: 33962_._3_._peg_._1176 or 33962_._3_._peg_._394

53. Maltodextrin glucosidase (maltoheptaose) (rxn08936_c)
   H2O + Maltoheptaose <-> D-Glucose + Maltohexaose  (cytosol)
   Genes: 33962_._3_._peg_._2286

54. ATP:nucleoside-phosphate phosphotransferase (rxn05814_c), EC 2.7.4.4
   ATP + Nucleoside phosphate <-> ADP + NDP  (cytosol)
   Genes: 33962_._3_._peg_._464

55. diacylglycerol kinase (n-C14:1) (rxn08296_c), EC 2.7.1.107
   ATP + 1,2-Diacyl-sn-glycerol ditetradec-7-enoyl <-> ADP + 1,2-ditetradec-7-enoyl-sn-glycerol 3-phosphate  (cytosol)
   Genes: 33962_._3_._peg_._628

56. CDP-diacylglycerol synthetase (n-C14:1) (rxn08308_c), EC 2.7.7.41
   CTP + 1,2-ditetradec-7-enoyl-sn-glycerol 3-phosphate <-> PPi + H+ + CDP-1,2-ditetradec-7-enoylglycerol  (cytosol)
   Genes: 33962_._3_._peg_._590

57. Phosphatidylglycerol synthase (n-C14:1) (rxn09110_c), EC 2.7.8.5
   Glycerol-3-phosphate + CDP-1,2-ditetradec-7-enoylglycerol <-> CMP + Phosphatidylglycerophosphate ditetradec-7-enoyl  (cytosol)
   Genes: 33962_._3_._peg_._940

58. anteisoheptadecanoyl-Diacylglycerol kinase (rxn10254_c), EC 2.7.1.107
   ATP + 1,2-Dianteisoheptadecanoyl-sn-glycerol <-> ADP + 1,2-dianteisoheptadecanoyl-sn-glycerol 3-phosphate  (cytosol)
   Genes: 33962_._3_._peg_._628

59. anteisoheptadecanoyl-phosphatidate cytidylyltransferase (rxn10221_c), EC 2.7.7.41
   CTP + 1,2-dianteisoheptadecanoyl-sn-glycerol 3-phosphate <-> PPi + H+ + CDP-1,2-dianteisoheptadecanoylglycerol  (cytosol)
   Genes: 33962_._3_._peg_._590

60. anteisoheptadecanoyl-CDPdiacylglycerol:sn-glycerol-3-phosphate 3-phosphatidyltransferase (rxn10260_c), EC 2.7.8.5
   Glycerol-3-phosphate + CDP-1,2-dianteisoheptadecanoylglycerol <-> CMP + Dianteisoheptadecanoylphosphatidylglycerophosphate  (cytosol)
   Genes: 33962_._3_._peg_._940

61. anteisoheptadecanoyl-Phosphatidylglycerophosphate phosphohydrolase (rxn10266_c), EC 3.1.3.27
   H2O + Dianteisoheptadecanoylphosphatidylglycerophosphate -> Phosphate + H+ + Dianteisoheptadecanoylphosphatidylglycerol  (cytosol)

62. anteisoheptadecanoyl-cardiolipin synthase (rxn10338_c)
   2 Dianteisoheptadecanoylphosphatidylglycerol -> Glycerol + Anteisoheptadecanoylcardiolipin (B. subtilis)  (cytosol)

63. Glycerophosphodiester phosphodiesterase (Glycerophosphoglycerol) (rxn08669_c), EC 3.1.4.46
   H2O + Glycerophosphoglycerol <-> H+ + Glycerol-3-phosphate + Glycerol  (cytosol)
   Genes: 33962_._3_._peg_._1703 or 33962_._3_._peg_._487 or 33962_._3_._peg_._827

64. isopentadecanoyl-CDPdiacylglycerol:sn-glycerol-3-phosphate 3-phosphatidyltransferase (rxn10262_c), EC 2.7.8.5
   Glycerol-3-phosphate + CDP-1,2-diisopentadecanoylglycerol <-> CMP + Diisopentadecanoylphosphatidylglycerophosphate  (cytosol)
   Genes: 33962_._3_._peg_._940

65. anteisopentadecanoyl-CDPdiacylglycerol:sn-glycerol-3-phosphate 3-phosphatidyltransferase (rxn10263_c), EC 2.7.8.5
   Glycerol-3-phosphate + CDP-1,2-dianteisopentadecanoylglycerol <-> CMP + Dianteisopentadecanoylphosphatidylglycerophosphate  (cytosol)
   Genes: 33962_._3_._peg_._940

66. Phosphatidylglycerol synthase (n-C16:0) (rxn09111_c), EC 2.7.8.5
   Glycerol-3-phosphate + CDP-1,2-dihexadecanoylglycerol <-> CMP + Phosphatidylglycerophosphate dihexadecanoyl  (cytosol)
   Genes: 33962_._3_._peg_._940

67. Phosphatidylglycerol synthase (n-C18:1) (rxn09114_c), EC 2.7.8.5
   Glycerol-3-phosphate + CDP-1,2-dioctadec-11-enoylglycerol <-> CMP + Phosphatidylglycerophosphate dioctadec-11-enoyl  (cytosol)
   Genes: 33962_._3_._peg_._940

68. isohexadecanoyl-CDPdiacylglycerol:sn-glycerol-3-phosphate 3-phosphatidyltransferase (rxn10264_c), EC 2.7.8.5
   Glycerol-3-phosphate + CDP-1,2-diisohexadecanoylglycerol <-> CMP + Diisohexadecanoylphosphatidylglycerophosphate  (cytosol)
   Genes: 33962_._3_._peg_._940

69. Phosphatidylglycerol synthase (n-C18:0) (rxn09113_c), EC 2.7.8.5
   Glycerol-3-phosphate + CDP-1,2-dioctadecanoylglycerol <-> CMP + Phosphatidylglycerophosphate dioctadecanoyl  (cytosol)
   Genes: 33962_._3_._peg_._940

70. Phosphatidylglycerol synthase (n-C14:0) (rxn09109_c), EC 2.7.8.5
   Glycerol-3-phosphate + CDP-1,2-ditetradecanoylglycerol <-> CMP + Phosphatidylglycerophosphate ditetradecanoyl  (cytosol)
   Genes: 33962_._3_._peg_._940

71. isoheptadecanoyl-CDPdiacylglycerol:sn-glycerol-3-phosphate 3-phosphatidyltransferase (rxn10259_c), EC 2.7.8.5
   Glycerol-3-phosphate + CDP-1,2-diisoheptadecanoylglycerol <-> CMP + Diisoheptadecanoylphosphatidylglycerophosphate  (cytosol)
   Genes: 33962_._3_._peg_._940

72. isoheptadecanoyl-Phosphatidylglycerophosphate phosphohydrolase (rxn10265_c), EC 3.1.3.27
   H2O + Diisoheptadecanoylphosphatidylglycerophosphate -> Phosphate + H+ + Diisoheptadecanoylphosphatidylglycerol  (cytosol)

73. isoheptadecanoyl-cardiolipin synthase (rxn10337_c)
   2 Diisoheptadecanoylphosphatidylglycerol -> Glycerol + Isoheptadecanoylcardiolipin (B. subtilis)  (cytosol)

74. isotetradecanoyl-CDPdiacylglycerol:sn-glycerol-3-phosphate 3-phosphatidyltransferase (rxn10261_c), EC 2.7.8.5
   Glycerol-3-phosphate + CDP-1,2-diisotetradecanoylglycerol <-> CMP + Diisotetradecanoylphosphatidylglycerophosphate  (cytosol)
   Genes: 33962_._3_._peg_._940

75. Phosphatidylglycerol synthase (n-C12:0) (rxn09108_c), EC 2.7.8.5
   Glycerol-3-phosphate + CDP-1,2-didodecanoylglycerol <-> CMP + Phosphatidylglycerophosphate didodecanoyl  (cytosol)
   Genes: 33962_._3_._peg_._940

76. Phosphatidylglycerol synthase (n-C16:1) (rxn09112_c), EC 2.7.8.5
   Glycerol-3-phosphate + CDP-1,2-dihexadec-9-enoylglycerol <-> CMP + Phosphatidylglycerophosphate dihexadec-9-enoyl  (cytosol)
   Genes: 33962_._3_._peg_._940

77. anteisoheptadecanoyl-glycerol-3-phosphate O-acyltransferase (rxn10206_c), EC 2.3.1.15
   Glycerol-3-phosphate + fa12coa -> CoA + 1-anteisoheptadecanoyl-sn-glycerol 3-phosphate  (cytosol)

78. anteisoheptadecanoyl-1-acylglycerol-3-phosphate O-acyltransferase (rxn10215_c), EC 2.3.1.51
   fa12coa + 1-anteisoheptadecanoyl-sn-glycerol 3-phosphate -> CoA + H+ + 1,2-dianteisoheptadecanoyl-sn-glycerol 3-phosphate  (cytosol)

79. Lysophospholipase L2 (2-acylglycerophosphotidate, n-C18:0) (rxn08822_c), EC 3.1.1.5
   2 H+ + Glycerol-3-phosphate + ocdca -> H2O + 2-octadecanoyl-sn-glycerol 3-phosphate  (cytosol)

80. Phospholipase A1 (phosphatidate, n-C18:0) (periplasm) (rxn09128_c), EC 3.1.1.32
   H+ + ocdca + 2-octadecanoyl-sn-glycerol 3-phosphate -> H2O + 1,2-dioctadecanoyl-sn-glycerol 3-phosphate  (cytosol)

81. CDP-diacylglycerol synthetase (n-C18:0) (rxn08311_c), EC 2.7.7.41
   CTP + 1,2-dioctadecanoyl-sn-glycerol 3-phosphate <-> PPi + H+ + CDP-1,2-dioctadecanoylglycerol  (cytosol)
   Genes: 33962_._3_._peg_._590

82. diacylglycerol kinase (n-C18:0) (rxn08299_c), EC 2.7.1.107
   ATP + 1,2-Diacyl-sn-glycerol dioctadecanoyl <-> ADP + 1,2-dioctadecanoyl-sn-glycerol 3-phosphate  (cytosol)
   Genes: 33962_._3_._peg_._628

83. isoheptadecanoyl-glycerol-3-phosphate O-acyltransferase (rxn10205_c), EC 2.3.1.15
   Glycerol-3-phosphate + fa11coa -> CoA + 1-isoheptadecanoyl-sn-glycerol 3-phosphate  (cytosol)

84. isoheptadecanoyl-1-acylglycerol-3-phosphate O-acyltransferase (rxn10214_c), EC 2.3.1.51
   fa11coa + 1-isoheptadecanoyl-sn-glycerol 3-phosphate -> CoA + H+ + 1,2-diisoheptadecanoyl-sn-glycerol 3-phosphate  (cytosol)

85. isoheptadecanoyl-Diacylglycerol kinase (rxn10253_c), EC 2.7.1.107
   ATP + 1,2-Diisoheptadecanoyl-sn-glycerol <-> ADP + 1,2-diisoheptadecanoyl-sn-glycerol 3-phosphate  (cytosol)
   Genes: 33962_._3_._peg_._628

86. isoheptadecanoyl-phosphatidate cytidylyltransferase (rxn10220_c), EC 2.7.7.41
   CTP + 1,2-diisoheptadecanoyl-sn-glycerol 3-phosphate <-> PPi + H+ + CDP-1,2-diisoheptadecanoylglycerol  (cytosol)
   Genes: 33962_._3_._peg_._590

87. isoheptadecanoyl-CDPdiacylglycerol-serine O-phosphatidyltransferase (rxn10226_c), EC 2.7.8.8
   L-Serine + CDP-1,2-diisoheptadecanoylglycerol -> CMP + 2 H+ + Diisoheptadecanoylphosphatidylserine  (cytosol)

88. isoheptadecanoyl-phosphatidylserine decarboxylase (rxn10232_c), EC 4.1.1.65
   2 H+ + Diisoheptadecanoylphosphatidylserine -> CO2 + Diisoheptadecanoylphosphatidylethanolamine  (cytosol)

89. anteisoheptadecanoyl-CDPdiacylglycerol-serine O-phosphatidyltransferase (rxn10227_c), EC 2.7.8.8
   L-Serine + CDP-1,2-dianteisoheptadecanoylglycerol -> CMP + 2 H+ + Dianteisoheptadecanoylphosphatidylserine  (cytosol)

90. anteisoheptadecanoyl-phosphatidylserine decarboxylase (rxn10233_c), EC 4.1.1.65
   2 H+ + Dianteisoheptadecanoylphosphatidylserine -> CO2 + Dianteisoheptadecanoylphosphatidylethanolamine  (cytosol)

91. rxn03185 (rxn03185_c), EC 2.4.99.8
   CMP-N-acetylneuraminate + GD1a <-> CMP + H+ + GT1b  (cytosol)
   Genes: 33962_._3_._peg_._469

92. rxn02687 (rxn02687_c), EC 1.1.1.379, 1.2.1.-
   NAD + (R)-Mandelate <-> NADH + H+ + Benzoylformate  (cytosol)
   Genes: 33962_._3_._peg_._1122

93. ATP:sedoheptulose 1-phosphotransferase (rxn02703_c), EC 2.7.1.3
   ATP + Volemulose <-> ADP + Sedoheptulose 1-phosphate  (cytosol)
   Genes: 33962_._3_._peg_._1217

94. reduced-riboflavin:NAD+ oxidoreductase (rxn08521_c), EC 1.5.1.30, 1.5.1.41
   NADH + 2 H+ + Riboflavin <-> NAD + Reduced riboflavin  (cytosol)
   Genes: 33962_._3_._peg_._472

95. 2-Acetolactate carboxy-lyase (rxn02113_c), EC 4.1.1.5
   H+ + ALCTT -> CO2 + ACTN  (cytosol)
   Genes: 33962_._3_._peg_._1739 or 33962_._3_._peg_._2064

96. NAD kinase (dTTP) (rxn10060_c), EC 2.7.1.23
   NAD + TTP <-> NADP + H+ + dTDP  (cytosol)
   Genes: 33962_._3_._peg_._2191

97. methionyl aminopeptidase (rxn12638_c)
   H2O + gly-pro-L -> Glycine + L-Proline  (cytosol)
   Genes: 33962_._3_._peg_._1077

98. lactate oxidation (rxn08792_c), EC 1.1.2.3
   L-Lactate + Ubiquinone-8 -> Pyruvate + Ubiquinol-8  (cytosol)
   Genes: 33962_._3_._peg_._1297 or 33962_._3_._peg_._1299 or 33962_._3_._peg_._142

99. 2-Acetolactate pyruvate-lyase (carboxylating) (rxn02185_c), EC 2.2.1.6
   TPP + ALCTT <-> Pyruvate + 2-Hydroxyethyl-ThPP  (cytosol)
   Genes: 33962_._3_._peg_._2063

100. isopentadecanoyl-Diacylglycerol kinase (rxn10256_c), EC 2.7.1.107
   ATP + 1,2-Diisopentadecanoyl-sn-glycerol <-> ADP + 1,2-diisopentadecanoyl-sn-glycerol 3-phosphate  (cytosol)
   Genes: 33962_._3_._peg_._628

101. isopentadecanoyl-phosphatidate cytidylyltransferase (rxn10223_c), EC 2.7.7.41
   CTP + 1,2-diisopentadecanoyl-sn-glycerol 3-phosphate <-> PPi + H+ + CDP-1,2-diisopentadecanoylglycerol  (cytosol)
   Genes: 33962_._3_._peg_._590

102. Biuret amidohydrolase (rxn03848_c), EC 3.5.1.84
   H2O + H+ + Biuret <-> CO2 + NH3 + Urea  (cytosol)
   Genes: 33962_._3_._peg_._2248

103. D-ribose aldose-ketose-isomerase (rxn00798_c), EC 5.3.1.20
   D-Ribose <-> D-Ribulose  (cytosol)
   Genes: 33962_._3_._peg_._241

104. diacylglycerol kinase (n-C18:1) (rxn08300_c), EC 2.7.1.107
   ATP + 1,2-Diacyl-sn-glycerol dioctadec-11-enoyl <-> ADP + 1,2-dioctadec-11-enoyl-sn-glycerol 3-phosphate  (cytosol)
   Genes: 33962_._3_._peg_._628

105. CDP-diacylglycerol synthetase (n-C18:1) (rxn08312_c), EC 2.7.7.41
   CTP + 1,2-dioctadec-11-enoyl-sn-glycerol 3-phosphate <-> PPi + H+ + CDP-1,2-dioctadec-11-enoylglycerol  (cytosol)
   Genes: 33962_._3_._peg_._590

106. diacylglycerol kinase (n-C16:0) (rxn08297_c), EC 2.7.1.107
   ATP + 1,2-Diacyl-sn-glycerol dihexadecanoyl <-> ADP + 1,2-dihexadecanoyl-sn-glycerol 3-phosphate  (cytosol)
   Genes: 33962_._3_._peg_._628

107. CDP-diacylglycerol synthetase (n-C16:0) (rxn08309_c), EC 2.7.7.41
   CTP + 1,2-dihexadecanoyl-sn-glycerol 3-phosphate <-> PPi + H+ + CDP-1,2-dihexadecanoylglycerol  (cytosol)
   Genes: 33962_._3_._peg_._590

108. 14-methyl-trans-pentadec-2-enoyl-ACP:NAD+ oxidoreductase (A-specific) (rxn05450_c), EC 1.3.1.0
   NADH + H+ + 14-methyl-trans-pentadec-2-enoyl-ACP -> NAD + 14-methyl-pentadecanoyl-ACP  (cytosol)
   Genes: 33962_._3_._peg_._180

109. Undecaprenyl-diphospho-N-acetylmuramoyl-(N-acetylglucosamine)- (rxn03406_c), EC 6.3.1.2
   ATP + NH3 + Undecaprenyl-diphospho-N-acetylmuramoyl-(N-acetylglucosamine)-L-alanyl-D-glutamyl-L-lysyl-D-alanyl-D-alanine -> ADP + Phosphate + H+ + Undecaprenyl-diphospho-N-acetylmuramoyl-(N-acetylglucosamine)-L-alanyl-D-glutaminyl-L-lysyl-D-alanyl-D-alanine  (cytosol)
   Genes: 33962_._3_._peg_._1763 or 33962_._3_._peg_._484

110. 10-methyl-trans-undec-2-enoyl-ACP:NAD+ oxidoreductase (A-specific) (rxn05448_c), EC 1.3.1.0
   NADH + H+ + 10-methyl-trans-undec-2-enoyl-ACP -> NAD + 10-methyl-undecanoyl-ACP  (cytosol)
   Genes: 33962_._3_._peg_._180

111. 10-methyl-undecanoyl-ACP:malonyl-[acyl-carrier-protein] C-acyltransferase (decarboxylating) (rxn05425_c), EC 2.3.1.0
   Malonyl-acyl-carrierprotein- + 10-methyl-undecanoyl-ACP -> CO2 + ACP + 12-methyl-3-oxo-tridecanoyl-ACP  (cytosol)
   Genes: 33962_._3_._peg_._170 and 33962_._3_._peg_._174

112. 3-methylbutanoyl-CoA:[acyl-carrier-protein] transferase (rxn05383_c), EC 2.3.1.0
   Isovaleryl-CoA + ACP -> CoA + H+ + isovaleryl-ACP  (cytosol)

113. 3-methylbutanoyl-ACP:malonyl-[acyl-carrier-protein] C-acyltransferase (decarboxylating) (rxn05384_c), EC 2.3.1.0
   Malonyl-acyl-carrierprotein- + isovaleryl-ACP -> CO2 + ACP + 5-methyl-3-oxo-hexanoyl-ACP  (cytosol)
   Genes: 33962_._3_._peg_._170 and 33962_._3_._peg_._174

114. Fatty acid biosynthesis (n-C18:0) (rxn10954_c)
   8 H2O + 16 NADP + 7 CO2 + 7 ACP + Octadecanoyl-ACP -> 16 NADPH + 15 H+ + Acetoacetyl-ACP + 7 Malonyl-acyl-carrierprotein-  (cytosol)

115. 7-methyl-octanoyl-ACP:malonyl-[acyl-carrier-protein] C-acyltransferase (decarboxylating) (rxn05392_c), EC 2.3.1.0
   Malonyl-acyl-carrierprotein- + 7-methyl-octanoyl-ACP -> CO2 + ACP + 9-methyl-3-oxo-decanoyl-ACP  (cytosol)
   Genes: 33962_._3_._peg_._170 and 33962_._3_._peg_._174

116. 2-methylbutanoyl-CoA:[acyl-carrier-protein] transferase (rxn05358_c), EC 2.3.1.0
   2-Methylbutyryl-CoA + ACP -> CoA + H+ + 2-methylbutyryl-ACP  (cytosol)

117. 4-methyl-3-oxo-hexanoyl-ACP:malonyl-[acyl-carrier-protein] C-acyltransferase (decarboxylating) (rxn05359_c), EC 2.3.1.0
   Malonyl-acyl-carrierprotein- + 2-methylbutyryl-ACP -> CO2 + ACP + 4-methyl-3-oxo-hexanoyl-ACP  (cytosol)
   Genes: 33962_._3_._peg_._170 and 33962_._3_._peg_._174

118. 4-methyl-3-oxo-hexanoyl-ACP:NADP+ oxidoreductase (rxn05360_c), EC 1.1.1.0
   NADPH + H+ + 4-methyl-3-oxo-hexanoyl-ACP -> NADP + 4-methyl-3-hydroxy-hexanoyl-ACP  (cytosol)

119. 4-methyl-3-hydroxy-hexanoyl-ACP hydro-lyase (rxn05361_c), EC 4.2.1.0
   4-methyl-3-hydroxy-hexanoyl-ACP -> H2O + 4-methyl-trans-hex-2-enoyl-ACP  (cytosol)

120. 4-methyl-trans-hex-2-enoyl-ACP:NAD+ oxidoreductase (A-specific) (rxn05433_c), EC 1.3.1.0
   NADH + H+ + 4-methyl-trans-hex-2-enoyl-ACP -> NAD + 4-methyl-hexanoyl-ACP  (cytosol)
   Genes: 33962_._3_._peg_._180

121. 4-methyl-hexanoyl-ACP:malonyl-[acyl-carrier-protein] C-acyltransferase (decarboxylating) (rxn05363_c), EC 2.3.1.0
   Malonyl-acyl-carrierprotein- + 4-methyl-hexanoyl-ACP -> CO2 + ACP + 6-methyl-3-oxo-octanoyl-ACP  (cytosol)
   Genes: 33962_._3_._peg_._170 and 33962_._3_._peg_._174

122. 6-methyl-3-oxo-octanoyl-ACP:NADP+ oxidoreductase (rxn05364_c), EC 1.1.1.0
   NADPH + H+ + 6-methyl-3-oxo-octanoyl-ACP -> NADP + 6-methyl-3-hydroxy-octanoyl-ACP  (cytosol)

123. 6-methyl-3-hydroxy-octanoyl-ACP hydro-lyase (rxn05365_c), EC 4.2.1.0
   6-methyl-3-hydroxy-octanoyl-ACP -> H2O + 6-methyl-trans-oct-2-enoyl-ACP  (cytosol)

124. 6-methyl-trans-oct-2-enoyl-ACP:NAD+ oxidoreductase (A-specific) (rxn05434_c), EC 1.3.1.0
   NADH + H+ + 6-methyl-trans-oct-2-enoyl-ACP -> NAD + 6-methyl-octanoyl-ACP  (cytosol)
   Genes: 33962_._3_._peg_._180

125. 6-methyl-octanoyl-ACP:malonyl-[acyl-carrier-protein] C-acyltransferase (decarboxylating) (rxn05367_c), EC 2.3.1.0
   Malonyl-acyl-carrierprotein- + 6-methyl-octanoyl-ACP -> CO2 + ACP + 8-methyl-3-oxo-decanoyl-ACP  (cytosol)
   Genes: 33962_._3_._peg_._170 and 33962_._3_._peg_._174

126. 8-methyl-3-oxo-decanoyl-ACP:NADP+ oxidoreductase (rxn05368_c), EC 1.1.1.0
   NADPH + H+ + 8-methyl-3-oxo-decanoyl-ACP -> NADP + 8-methyl-3-hydroxy-decanoyl-ACP  (cytosol)

127. 8-methyl-3-hydroxy-decanoyl-ACP hydro-lyase (rxn05369_c), EC 4.2.1.0
   8-methyl-3-hydroxy-decanoyl-ACP -> H2O + 8-methyl-trans-dec-2-enoyl-ACP  (cytosol)

128. 8-methyl-trans-dec-2-enoyl-ACP:NAD+ oxidoreductase (A-specific) (rxn05435_c), EC 1.3.1.0
   NADH + H+ + 8-methyl-trans-dec-2-enoyl-ACP -> NAD + 8-methyl-decanoyl-ACP  (cytosol)
   Genes: 33962_._3_._peg_._180

129. 8-methyl-decanoyl-ACP:malonyl-[acyl-carrier-protein] C-acyltransferase (decarboxylating) (rxn05371_c), EC 2.3.1.0
   Malonyl-acyl-carrierprotein- + 8-methyl-decanoyl-ACP -> CO2 + ACP + 10-methyl-3-oxo-dodecanoyl-ACP  (cytosol)
   Genes: 33962_._3_._peg_._170 and 33962_._3_._peg_._174

130. 10-methyl-3-oxo-dodecanoyl-ACP:NADP+ oxidoreductase (rxn05372_c), EC 1.1.1.0
   NADPH + H+ + 10-methyl-3-oxo-dodecanoyl-ACP -> NADP + 10-methyl-3-hydroxy-dodecanoyl-ACP  (cytosol)

131. 10-methyl-3-hydroxy-dodecanoyl-ACP hydro-lyase (rxn05373_c), EC 4.2.1.0
   10-methyl-3-hydroxy-dodecanoyl-ACP -> H2O + 10-methyl-trans-dodec-2-enoyl-ACP  (cytosol)

132. 10-methyl-trans-dodec-2-enoyl-ACP:NAD+ oxidoreductase (A-specific) (rxn05436_c), EC 1.3.1.0
   NADH + H+ + 10-methyl-trans-dodec-2-enoyl-ACP -> NAD + 10-methyl-dodecanoyl-ACP  (cytosol)
   Genes: 33962_._3_._peg_._180

133. 10-methyl-dodecanoyl-ACP:malonyl-[acyl-carrier-protein] C-acyltransferase (decarboxylating) (rxn05375_c), EC 2.3.1.0
   Malonyl-acyl-carrierprotein- + 10-methyl-dodecanoyl-ACP -> CO2 + ACP + 12-methyl-3-oxo-tetra-decanoyl-ACP  (cytosol)
   Genes: 33962_._3_._peg_._170 and 33962_._3_._peg_._174